L-idonate degradation in unclassified Lachnoclostridium (metagenomic species pangenome msp_0559)
Subsystem of Gut microbiome atlas model msp_0559, a genome-scale metabolic model of unclassified Lachnoclostridium (metagenomic species pangenome msp_0559). It holds 4 reactions.
The model file names no subsystems; reactions are grouped by the subsystem or pathway that their identifiers have in BiGG, VMH, KEGG or MetaCyc, so a group may be only a fragment of its pathway.

- NADH + H+ + 5-Dehydrogluconate → NAD + GLCN in the cytosol. D-Gluconate:NAD+ 5-oxidoreductase (EC 1.1.1.69), no gene assigned.
- NADPH + H+ + 5-Dehydrogluconate → NADP + GLCN in the cytosol. D-Gluconate:NADP+ 5-oxidoreductase (EC 1.1.1.69), no gene assigned.
- NADH + H+ + 5-Dehydrogluconate → NAD + L-Idonate in the cytosol. L-Idonate:NAD oxidoreductase (EC 1.1.1.264), no gene assigned.
- NADPH + H+ + 5-Dehydrogluconate → NADP + L-Idonate in the cytosol. L-Idonate:NADP oxidoreductase (EC 1.1.1.128, 1.1.1.264), no gene assigned.